# Cellular respiration > oxidative phosphorylation > NADH dehydrogenase complex > module Q (electron output)

Organism: Aegilops tauschii
Source: MapMan bin assignment (PLAZA 5.0)

Cellular respiration > oxidative phosphorylation > NADH dehydrogenase complex > module Q (electron output) > component NQO4 (14):
AET0Gv20094000, AET0Gv20094700, AET0Gv20095400, AET0Gv20097700, AET0Gv20099900, AET0Gv20108600, AET0Gv20111100, AET2Gv20396100, AET3Gv20245300, AET3Gv20875800, AET4Gv20764000, AET6Gv20384100, AET6Gv20951600, AET7Gv20763000

Cellular respiration > oxidative phosphorylation > NADH dehydrogenase complex > module Q (electron output) > component NQO5 (10):
AET0Gv20085200 AET0Gv20086700 AET0Gv20086800 AET0Gv20086900 AET1Gv20491000 AET3Gv20940600 AET6Gv20408500 AET6Gv20409900 AET6Gv20829600 AET7Gv20589400

Cellular respiration > oxidative phosphorylation > NADH dehydrogenase complex > module Q (electron output) > component NQO6/PSST (2):
- AET3Gv20680100
- AET1Gv20854800

Cellular respiration > oxidative phosphorylation > NADH dehydrogenase complex > module Q (electron output) > component NQO9/TYKY (1):
- AET5Gv20940500

Identifier: 2.4.1.2
Parent bin: Cellular respiration > oxidative phosphorylation > NADH dehydrogenase complex
Child terms with annotated genes: Cellular respiration > oxidative phosphorylation > NADH dehydrogenase complex > module Q (electron output) > component NQO4 (14); Cellular respiration > oxidative phosphorylation > NADH dehydrogenase complex > module Q (electron output) > component NQO5 (10); Cellular respiration > oxidative phosphorylation > NADH dehydrogenase complex > module Q (electron output) > component NQO6/PSST (2); Cellular respiration > oxidative phosphorylation > NADH dehydrogenase complex > module Q (electron output) > component NQO9/TYKY (1)
